TCA cycle, glyoxylate bypass in Oceanicola D3

Genome GCF_006351965.1 (Alphaproteobacteria); 1 of 2 orthologous groups present.

- AceB, Malate synthase (COG2225; EC 2.3.3.9): FHY55_RS08465 (WP_140013769.1, 724 aa)
  glyoxylate + acetyl-CoA + H2O = (S)-malate + CoA + H(+)
Not found in this genome: AceA (COG2224)
